A KEGG organism pathway
Organism: Franconibacter pulveris (Prokaryotes > Bacteria > Enterobacteria > Franconibacter)
Derived from the reference map by orthology, which does not show that the pathway is active here.

Reaction sequence 1
Step 1: Acetyl-CoA <=> Acetyl phosphate. Acetyl-CoA + Orthophosphate <=> CoA + Acetyl phosphate (R00230, EC 2.3.1.8). Catalysed by phosphate acetyltransferase: pta (ACBV55_16060).
Step 2: Acetyl phosphate <=> Acetate. ATP + Acetate <=> ADP + Acetyl phosphate (R00315, EC 2.7.2.1). Catalysed by acetate kinase: ackA (ACBV55_16055).

Further reactions
* Taurine => 5-L-Glutamyl-taurine. (5-L-Glutamyl)-peptide + Taurine <=> Peptide + 5-L-Glutamyl-taurine (R01687, EC 2.3.2.2). Catalysed by gamma-glutamyltranspeptidase / glutathione hydrolase: ggt (ACBV55_21365).

The pathway described above: Taurine and hypotaurine metabolism - Franconibacter pulveris
KEGG pathway fpul00430
Class: Metabolism > Metabolism of other amino acids

Modules complete in this genome
* Phosphate acetyltransferase-acetate kinase pathway, acetyl-CoA => acetate (M00579)
